EMBL GEMs Pseudodonghicola xiamenensis DSM 18339: Alternate Carbon Metabolism
Organism: Pseudodonghicola xiamenensis DSM 18339
83 reactions and 77 genes.
The model file names no subsystems; reactions are grouped by the subsystem or pathway that their identifiers have in BiGG, VMH, KEGG or MetaCyc, so a group may be only a fragment of its pathway.

reaction | equation | compartment | EC | gene rule | PMID
2DGLCNRx: 2-dehydro-D-gluconate reductase (NADH) | H+ + NADH + 2-Dehydro-D-gluconate -> D-Gluconate + NAD+ | cytosol | - | WP_028094628.1 | -
5DGLCNR: 5-dehydro-D-gluconate reductase | 5-Dehydro-D-gluconate + H+ + NADPH <-> D-Gluconate + NADP+ | cytosol | 1.1.1.69 | WP_028092228.1 | -
2DGLCNRy: 2-dehydro-D-gluconate reductase (NADPH) | H+ + NADPH + 2-Dehydro-D-gluconate -> D-Gluconate + NADP+ | cytosol | 1.1.1.215 | WP_028094628.1 | -
2HH24DDH1: 2hh24dd hydratase | H2O + 2-Hydroxyhepta-2-4-dienedioate -> 2,4-Dihydroxyhept-2-enedioate | cytosol | - | WP_028094831.1 | -
DHEDAA: 2,4-dihydroxyhept-2-ene-1,7-dioic acid aldolase | 2,4-Dihydroxyhept-2-enedioate -> Pyruvate + Succinic semialdehyde | cytosol | 4.1.2.52 | WP_028094832.1 | -
MCITL2: Methylisocitrate lyase | Methylisocitrate <-> Pyruvate + Succinate | cytosol | 4.1.3.30 | WP_028093161.1 | -
OCOAT2r: 3-oxoacid CoA-transferase (Succinyl-CoA: 3-methylbutanoate) | Succinyl-CoA + 3-Methylbutanoic acid <-> Succinate + Isovaleryl-CoA | cytosol | - | - | -
VOR1b: 4-methyl-2-oxopentaoate dehydrogenase (ferredoxin) | 4-Methyl-2-oxopentanoate + CoA + Ferredoxin (oxidized form 4:2) <-> CO2 + H+ + Isovaleryl-CoA + Ferredoxin (reduced form 4:2) | cytosol | - | - | -
BUTAFDOR: Butyraldehyde:ferredoxin oxidoreductase | Butanal + H2O + Ferredoxin (oxidized form 4:2) <-> Butyrate (n-C4:0) + 3 H+ + Ferredoxin (reduced form 4:2) | cytosol | - | - | -
VOR3b: 3-methyl-2-oxopentanoate dehydrogenase (ferredoxin) | (S)-3-Methyl-2-oxopentanoate + CoA + Ferredoxin (oxidized form 4:2) <-> CO2 + H+ + 2-Methylbutanoyl-CoA + Ferredoxin (reduced form 4:2) | cytosol | - | - | -
PPCSCT: Propanoyl-CoA: succinate CoA-transferase | Propanoyl-CoA + Succinate -> Propionate (n-C3:0) + Succinyl-CoA | cytosol | 2.8.3.1 | WP_028095255.1 | -
ACCOAL: Acetate-CoA ligase (ADP-forming) | ATP + CoA + Propionate (n-C3:0) -> ADP + Phosphate + Propanoyl-CoA | cytosol | 6.2.1.13 | WP_028091856.1 | -
MCITS: 2-methylcitrate synthase | H2O + Oxaloacetate + Propanoyl-CoA -> 2-Methylcitrate + CoA + H+ | cytosol | 2.3.3.5 | WP_028093162.1 | -
MCITD: 2-methylcitrate dehydratase | 2-Methylcitrate -> Cis-2-Methylaconitate + H2O | cytosol | 4.2.1.79 | WP_028093163.1 | -
MICITDr: 2-methylisocitrate dehydratase | Cis-2-Methylaconitate + H2O <-> Methylisocitrate | cytosol | 4.2.1.99 | WP_028094458.1 | -
PTA2: Phosphate acetyltransferase | Phosphate + Propanoyl-CoA -> CoA + Propanoyl phosphate | cytosol | 2.3.1.8 | - | -
PPAKr: Propionate kinase | ADP + Propanoyl phosphate <-> ATP + Propionate (n-C3:0) | cytosol | 2.7.2.15 | WP_028093836.1 | -
MMM: Methylmalonyl-CoA mutase | Succinyl-CoA -> (S)-Methylmalonyl-CoA | cytosol | - | WP_028094687.1 | -
MMCD: Methylmalonyl-CoA decarboxylase | H+ + (S)-Methylmalonyl-CoA -> CO2 + Propanoyl-CoA | cytosol | 4.1.1.9 | - | -
MME: Methylmalonyl-CoA epimerase | (R)-Methylmalonyl-CoA <-> (S)-Methylmalonyl-CoA | cytosol | 5.1.99.1 | WP_028092376.1 or WP_028094978.1 | -
MMM2: Methylmalonyl-CoA mutase | Succinyl-CoA -> (R)-Methylmalonyl-CoA | cytosol | 5.4.99.2 | WP_028094687.1 | -
3HCINNMH: 3-hydroxycinnamate hydroxylase | 3-hydroxycinnamic acid + H+ + NADH + O2 -> 2,3-dihydroxicinnamic acid + H2O + NAD+ | cytosol | 1.14.13.127 | WP_028094821.1 | -
DHCINDO: 2,3-dihydroxycinnamate 1,2-dioxygenase | 2,3-dihydroxicinnamic acid + O2 -> H+ + 2-hydroxy-6-ketononatrienedioate | cytosol | 1.13.11.16 | - | -
HKNTDH: 2-hydroxy-6-ketononotrienedioate hydrolase | H2O + 2-hydroxy-6-ketononatrienedioate -> Fumarate + H+ + 2-Oxopent-4-enoate | cytosol | 3.7.1.14 | WP_028093775.1 or WP_028095436.1 | -
OP4ENH: 2-oxopent-4-enoate hydratase | H2O + 2-Oxopent-4-enoate -> 4-Hydroxy-2-oxopentanoate | cytosol | 4.2.1.80 | WP_028094831.1 | -
HOPNTAL: 4-hydroxy-2-oxopentanoate aldolase | 4-Hydroxy-2-oxopentanoate -> Acetaldehyde + Pyruvate | cytosol | 4.1.3.39 | - | -
ALDD2x: Aldehyde dehydrogenase (acetaldehyde, NAD) | Acetaldehyde + H2O + NAD+ -> Acetate + 2 H+ + NADH | cytosol | 1.2.1.5 | WP_028092905.1 or WP_028093400.1 or WP_028094395.1 or WP_028094746.1 or WP_051312599.1 | -
ALDD2y: Aldehyde dehydrogenase (acetaldehyde, NADP) | Acetaldehyde + H2O + NADP+ -> Acetate + 2 H+ + NADPH | cytosol | 1.2.1.5 | WP_028094395.1 or WP_028094746.1 | -
3HPPPNH: 3-(3-hydroxy-phenyl)propionate hydroxylase | 3-(3-hydroxy-phenyl)propionate + H+ + NADH + O2 -> 3-(2,3-Dihydroxyphenyl)propanoate + H2O + NAD+ | cytosol | 1.14.13.127 | WP_028094821.1 | -
HPPPNDO: 2,3-dihydroxypheylpropionate 1,2-dioxygenase | 3-(2,3-Dihydroxyphenyl)propanoate + O2 -> H+ + 2-Hydroxy-6-oxonona-2,4-diene-1,9-dioate | cytosol | 1.13.11.16 | - | -
HKNDDH: 2-hydroxy-6-ketonona-2,4-dienedioic acid hydrolase | H2O + 2-Hydroxy-6-oxonona-2,4-diene-1,9-dioate -> H+ + 2-Oxopent-4-enoate + Succinate | cytosol | 3.7.1.14 | WP_028093775.1 or WP_028095436.1 | -
A5PISO: Arabinose-5-phosphate isomerase | D-Ribulose 5-phosphate <-> D-Arabinose 5-phosphate | cytosol | 5.3.1.13 | WP_028091852.1 or WP_028093490.1 | -
ALCD19: Alcohol dehydrogenase (glycerol) | D-Glyceraldehyde + H+ + NADH <-> Glycerol + NAD+ | cytosol | 1.1.1.72 | WP_028093150.1 | -
GLYK: Glycerol kinase | ATP + Glycerol -> ADP + Glycerol 3-phosphate + H+ | cytosol | 2.7.1.30 | WP_028093394.1 | -
G3PD2: Glycerol-3-phosphate dehydrogenase (NADP) | Glycerol 3-phosphate + NADP+ <-> Dihydroxyacetone phosphate + H+ + NADPH | cytosol | 1.1.1.94 | WP_028092788.1 | -
ALKP: Alkaline phosphatase | Dihydroxyacetone phosphate + H2O -> Dihydroxyacetone + Phosphate | cytosol | 3.1.3.2 | WP_028095687.1 | -
ALDD19xr: Aldehyde dehydrogenase (phenylacetaldehyde, NAD) | H2O + NAD+ + Phenylacetaldehyde <-> 2 H+ + NADH + Phenylacetic acid | cytosol | 1.2.1.5 | WP_028092905.1 | -
PACCOAL: Phenylacetate-CoA ligase | ATP + CoA + Phenylacetic acid -> AMP + Phenylacetyl-CoA + Diphosphate | cytosol | 6.2.1.30 | WP_028093380.1 or WP_028093780.1 or WP_028093903.1 | -
PACCOAE: Ring 1,2-phenylacetyl-CoA epoxidase (NADPH) | H+ + NADPH + O2 + Phenylacetyl-CoA -> H2O + NADP+ + Ring 1,2-epoxyphenylacetyl-CoA | cytosol | - | - | -
REPHACCOAI: Ring 1,2-epoxyphenylacetyl-CoA isomerase (oxepin-CoA forming) | Ring 1,2-epoxyphenylacetyl-CoA <-> 2-oxepin-2(3H)-ylideneacetyl-CoA | cytosol | - | WP_028093778.1 | -
OXCOAHDH: Oxepin-CoA hydrolase/ 3-oxo-5,6-dehydrosuberyl-CoA semialdehyde dehydrogenase (NADP+) | 2-oxepin-2(3H)-ylideneacetyl-CoA + 2 H2O + NADP+ -> 3-oxo-5,6-dehydrosuberyl-CoA + 2 H+ + NADPH | cytosol | - | WP_028093777.1 | -
OXDHCOAT: 3-oxo-5,6-dehydrosuberyl-CoA thiolase | 3-oxo-5,6-dehydrosuberyl-CoA + CoA -> 2,3-dehydroadipyl-CoA + Acetyl-CoA | cytosol | 2.3.1.223 | WP_028093778.1 and WP_028093790.1 | -
DHACOAH: 2,3-dehydroadipyl-CoA hydratase | 2,3-dehydroadipyl-CoA + H2O <-> (3S)-3-Hydroxyadipyl-CoA | cytosol | 4.2.1.17 | WP_084437093.1 | -
HADPCOADH3: 3-hydroxyadipyl-CoA dehydrogenase (NAD+) | (3S)-3-Hydroxyadipyl-CoA + NAD+ <-> H+ + NADH + 3-Oxoadipyl-CoA | cytosol | 1.1.1.35 | - | -
ALDD3y: Aldehyde dehydrogenase (propanal, NADP) | H2O + NADP+ + Propanal -> 2 H+ + NADPH + Propionate (n-C3:0) | cytosol | - | WP_028094746.1 | -
ALDD4: Aldehyde dehydrogenase (butanal, NAD) | Butanal + H2O + NAD+ -> Butyrate (n-C4:0) + 2 H+ + NADH | cytosol | - | WP_028093400.1 | -
ALLTAMH: Allantoate amidohydrolase | Allantoate + 2 H+ + 2 H2O -> CO2 + 2 Ammonium + (-)-Ureidoglycolate | cytosol | 3.5.3.9 | WP_051312628.1 | -
ARABDI: L-fucose isomerase | D Arabinose <-> D-Ribulose | cytosol | 5.3.1.3 | WP_028092744.1 | -
ARAI: L-arabinose isomerase | L-Arabinose <-> L-Ribulose | cytosol | 5.3.1.4 | - | -
RBK_L1: L-ribulokinase (L-ribulose) | ATP + L-Ribulose -> ADP + H+ + L-Ribulose 5-phosphate | cytosol | 2.7.1.16 | - | -
RBP4E: L-ribulose-phosphate 4-epimerase | L-Ribulose 5-phosphate <-> D-Xylulose 5-phosphate | cytosol | 5.1.3.4 | WP_035366956.1 or WP_084437119.1 | -
CDGUNPD: 3,5-cyclic-nucleotide phosphodiesterase | H2O + Cyclic diguanosine monophosphate -> H+ + 5-Phosphoguanylyl(3->5)guanosine | cytosol | - | WP_028092150.1 or WP_028092827.1 or WP_028093589.1 or WP_028094118.1 or WP_028094174.1 | -
CYTDH: Cytidine hydrolase | Cytidine + H2O -> Cytosine + D-Ribose | cytosol | 3.2.2.8 | WP_028092070.1 | -
RBK: Ribokinase | ATP + D-Ribose -> ADP + H+ + Alpha-D-Ribose 5-phosphate | cytosol | 2.7.1.15 | WP_028092742.1 | -
PPM: Phosphopentomutase | Alpha-D-Ribose 1-phosphate <-> Alpha-D-Ribose 5-phosphate | cytosol | 5.4.2, 5.4.2.2, 5.4.2.7 | WP_028093581.1 | -
FORCT: Formyl-CoA Transferase | Formyl-CoA + Oxalate <-> Formate + Oxalyl-CoA | cytosol | 2.8.3.16 | WP_028092901.1 or WP_028095217.1 | -
G2PP: Glycerol-2-phosphate phosphatase | Glycerol 2-phosphate + H2O -> Glycerol + Phosphate | cytosol | 3.1.3.19 | WP_028093529.1 | -
GALCTD: Galactarate dehydratase | D-Galactarate -> 5-Dehydro-4-deoxy-D-glucarate + H2O | cytosol | 4.2.1.42 | - | -
GLCRAL: 5-dehydro-4-deoxyglucarate aldolase | 5-Dehydro-4-deoxy-D-glucarate -> 2-Hydroxy-3-oxopropanoate + Pyruvate | cytosol | 4.1.2.20 | WP_028091968.1 | -
HPYRI: Hydroxypyruvate isomerase | Hydroxypyruvate <-> 2-Hydroxy-3-oxopropanoate | cytosol | 5.3.1.22 | WP_028095425.1 | -
TRSARr: Tartronate semialdehyde reductase | 2-Hydroxy-3-oxopropanoate + H+ + NADH <-> (R)-Glycerate + NAD+ | cytosol | 1.1.1.60 | WP_028092102.1 or WP_028092366.1 | -
HEX7: Hexokinase (D-fructose:ATP) | ATP + D-Fructose -> ADP + D-Fructose 6-phosphate + H+ | cytosol | 2.7.1.4 | WP_028093545.1 | -
MAN6PI: Mannose-6-phosphate isomerase | D-Mannose 6-phosphate <-> D-Fructose 6-phosphate | cytosol | 5.3.1.8 | WP_028092952.1 | -
HPYRRx: Hydroxypyruvate reductase (NADH) | H+ + Hydroxypyruvate + NADH -> (R)-Glycerate + NAD+ | cytosol | 1.1.1.81 | WP_028092849.1 or WP_028093220.1 or WP_028093342.1 or WP_028094628.1 or WP_028094957.1 | -
HPYRRy: Hydroxypyruvate reductase (NADPH) | H+ + Hydroxypyruvate + NADPH -> (R)-Glycerate + NADP+ | cytosol | 1.1.1.81 | WP_028093220.1 or WP_028094628.1 | -
LCADi: Lactaldehyde dehydrogenase | H2O + L-Lactaldehyde + NAD+ -> 2 H+ + L-Lactate + NADH | cytosol | 1.2.1.22 | WP_028093150.1 or WP_028093400.1 or WP_028094746.1 | -
LCARS: Lacaldehyde reductase (S-propane-1,2-diol forming) | H+ + L-Lactaldehyde + NADH <-> (S)-Propane-1,2-diol + NAD+ | cytosol | 1.1.1.77 | - | -
MALDDH: Malate decarboxylating oxidoreductase (decarboxylating) | D-Malate + NAD+ -> CO2 + NADH + Pyruvate | cytosol | 1.1.1.83 | WP_028094396.1 | -
PGLYCP: Phosphoglycolate phosphatase | 2-Phosphoglycolate + H2O -> Glycolate + Phosphate | cytosol | 3.1.3.18 | WP_028091882.1 or WP_028092363.1 or WP_028093587.1 | -
GLYCTO2: Glycolate oxidase | Glycolate + Ubiquinone-8 -> Glyoxylate + Ubiquinol-8 | cytosol | - | (WP_028092503.1 and WP_028092504.1) or (WP_028092502.1 and WP_028092503.1 and WP_028092504.1) | -
GLYCTO3: Glycolate oxidase | Glycolate + Menaquinone 8 -> Glyoxylate + Menaquinol 8 | cytosol | - | (WP_028092503.1 and WP_028092504.1) or (WP_028092502.1 and WP_028092503.1 and WP_028092504.1) | -
GLYCTO4: Glycolate oxidase | 2-Demethylmenaquinone 8 + Glycolate -> 2-Demethylmenaquinol 8 + Glyoxylate | cytosol | - | (WP_028092503.1 and WP_028092504.1) or (WP_028092502.1 and WP_028092503.1 and WP_028092504.1) | -
PGMT: Phosphoglucomutase | D-Glucose 1-phosphate <-> D-Glucose 6-phosphate | cytosol | 5.4.2.5 | WP_028093364.1 or WP_028093811.1 | -
PMANM: Phosphomannomutase | D-Mannose 1-phosphate <-> D-Mannose 6-phosphate | cytosol | 5.4.2.8 | WP_028094990.1 | -
PPM2: Phosphopentomutase 2 (deoxyribose) | 2-Deoxy-D-ribose 1-phosphate <-> 2-Deoxy-D-ribose 5-phosphate | cytosol | 5.4.2.7 | WP_028093581.1 | -
DRPA: Deoxyribose-phosphate aldolase | 2-Deoxy-D-ribose 5-phosphate -> Acetaldehyde + Glyceraldehyde 3-phosphate | cytosol | 4.1.2.4 | WP_028093399.1 | -
TREHpp: Alpha,alpha-trehalase (periplasm) | H2O + Trehalose -> 2 D-Glucose | periplasm | 3.2.1.28 | - | -
UDPG4E: UDPglucose 4-epimerase | UDPglucose <-> UDPgalactose | cytosol | 5.1.3.2 | WP_028091945.1 or WP_028093500.1 or WP_028094939.1 | -
URIH: Uridine hydrolase | H2O + Uridine -> D-Ribose + Uracil | cytosol | 3.2.2.3 | WP_028092070.1 | -
GGGABADr: Gamma-glutamyl-gamma aminobutyric acid dehydrogenase | Gamma-glutamyl-gamma-butyraldehyde + H2O + NADP+ <-> Gamma-glutamyl-gamma aminobutyric acid + 2 H+ + NADPH | cytosol | 1.2.1.- | WP_028094395.1 | -
GGGABAH: Gamma-glutamyl-gamma-aminobutyric acid hydrolase | Gamma-glutamyl-gamma aminobutyric acid + H2O -> 4-Aminobutanoate + L-Glutamate | cytosol | 3.5.1.94 | WP_028091858.1 | -
GGPTRCS: Gamma glutamyl putrescine synthase | ATP + L-Glutamate + Putrescine -> ADP + Gamma-glutamyl-putrescine + H+ + Phosphate | cytosol | 6.3.1.11 | WP_028093711.1 | -
GGPTRCO: Gamma glutamyl putrescine oxidase | Gamma-glutamyl-putrescine + H2O + O2 -> Gamma-glutamyl-gamma-butyraldehyde + Hydrogen peroxide + Ammonium | cytosol | - | WP_028093714.1 | -

Genes: WP_028094628.1, WP_028094831.1, WP_028094821.1, WP_028092228.1, WP_028091852.1, WP_028093490.1, WP_028091856.1, WP_028093150.1, WP_028092905.1, WP_028093400.1, WP_028094395.1, WP_028094746.1, WP_051312599.1, WP_028095687.1, WP_051312628.1, WP_028092744.1, WP_028092150.1, WP_028092827.1, WP_028093589.1, WP_028094118.1, WP_028094174.1, WP_028092070.1, WP_084437093.1, WP_028094832.1, WP_028093399.1, WP_028092901.1, WP_028095217.1, WP_028093529.1, WP_028092788.1, WP_028091858.1, WP_028093714.1, WP_028093711.1, WP_028091968.1, WP_028092503.1, WP_028092504.1, WP_028092502.1, WP_028093394.1, WP_028093545.1, WP_028093775.1, WP_028095436.1, WP_028095425.1, WP_028092849.1, WP_028093220.1, WP_028093342.1, WP_028094957.1, WP_028094396.1, WP_028092952.1, WP_028093163.1, WP_028093161.1, WP_028093162.1, WP_028094458.1, WP_028092376.1, WP_028094978.1, WP_028094687.1, WP_028093777.1, WP_028093778.1, WP_028093790.1, WP_028093380.1, WP_028093780.1, WP_028093903.1, WP_028091882.1, WP_028092363.1, WP_028093587.1, WP_028093364.1, WP_028093811.1, WP_028094990.1, WP_028093836.1, WP_028095255.1, WP_028093581.1, WP_028092742.1, WP_035366956.1, WP_084437119.1, WP_028092102.1, WP_028092366.1, WP_028091945.1, WP_028093500.1, WP_028094939.1